Organism: Amycolatopsis albispora. Proteins placed by automatic annotation (unreviewed entries).

Other members. Genes: A4R43_16675 (A0A344L7D3)

Pathway: acetoin degradation (ketone degradation) in Amycolatopsis albispora.
